# KEGG_LARGE_SUBUNIT_RIBOSOMAL_PROTEIN_L27

Organism: Populus trichocarpa
Source: PlantGSEA

large subunit ribosomal protein L27

Genes (1):
Potri.003G009500
